Organism: Pseudochrobactrum asaccharolyticum. Proteins placed by automatic annotation (unreviewed entries).

Member: alpha,alpha-trehalose-phosphate synthase (UDP-forming) (EC 2.4.1.15). Genes: DFR47_1036 (A0A366DZE6)
  D-glucose 6-phosphate + UDP-alpha-D-glucose = alpha,alpha-trehalose 6-phosphate + UDP + H(+) [RHEA:18889]
Member: trehalose-phosphatase (EC 3.1.3.12). Genes: DFR47_1037 (A0A366E1Q7)
  alpha,alpha-trehalose 6-phosphate + H2O = alpha,alpha-trehalose + phosphate [RHEA:23420]

Pathway: trehalose biosynthesis (glycan biosynthesis) in Pseudochrobactrum asaccharolyticum.
